Inositol phosphate metabolism - Rhodoferax sediminis CHu59-6-5
KEGG pathway rhf00562
Organism: Rhodoferax sediminis CHu59-6-5 (Prokaryotes > Bacteria > Betaproteobacteria > Rhodoferax)
The steps and any description are KEGG's general ones. This genome's genes are matched to them by orthology.
Class: Metabolism > Carbohydrate metabolism

Reactions:
1D-myo-Inositol 3-phosphate => myo-Inositol. 1D-myo-Inositol 3-phosphate + H2O <=> myo-Inositol + Orthophosphate (R01187, EC 3.1.3.25). Catalysed by myo-inositol-1(or 4)-monophosphatase: EUB48_14285.
Inositol 1-phosphate => myo-Inositol. Inositol 1-phosphate + H2O <=> myo-Inositol + Orthophosphate (R01185, EC 3.1.3.25). Catalysed by myo-inositol-1(or 4)-monophosphatase: EUB48_14285.
3-Oxopropanoate => Acetyl-CoA. 3-Oxopropanoate + CoA + NAD+ <=> Acetyl-CoA + CO2 + NADH + H+ (R00705, EC 1.2.1.18, 1.2.1.27). Catalysed by malonate-semialdehyde dehydrogenase (acetylating) / methylmalonate-semialdehyde dehydrogenase: EUB48_01580, EUB48_20360.
3-Oxopropanoate => Acetyl-CoA. 3-Oxopropanoate + CoA + NADP+ <=> Acetyl-CoA + CO2 + NADPH + H+ (R00706, EC 1.2.1.18). Catalysed by malonate-semialdehyde dehydrogenase (acetylating) / methylmalonate-semialdehyde dehydrogenase: EUB48_01580, EUB48_20360.
Glycerone phosphate => D-Glyceraldehyde 3-phosphate. D-Glyceraldehyde 3-phosphate <=> Glycerone phosphate (R01015, EC 5.3.1.1). Catalysed by triosephosphate isomerase (TIM): EUB48_14155.
myo-Inositol 4-phosphate => myo-Inositol. myo-Inositol 4-phosphate + H2O <=> myo-Inositol + Orthophosphate (R01186, EC 3.1.3.25). Catalysed by myo-inositol-1(or 4)-monophosphatase: EUB48_14285.
